Lipopolysaccharide biosynthesis in Marinobacter mobilis

Class: Bacterial outer membrane biogenesis. Proteins placed by automatic annotation (unreviewed entries).

Member: 3-deoxy-8-phosphooctulonate synthase (EC 2.5.1.55). Genes: kdsA (SAMN04487960_10330, A0A1H2U8A5)
  D-arabinose 5-phosphate + phosphoenolpyruvate + H2O = 3-deoxy-alpha-D-manno-2-octulosonate-8-phosphate + phosphate [RHEA:14053]
Member: Kdo2-lipid IVA acyltransferase (EC 2.3.1.241). Genes: lpxL (SAMN04487960_108151, A0A1H3AYG3)
  an alpha-Kdo-(2->4)-alpha-Kdo-(2->6)-lipid IVA + a fatty acyl-[ACP] = an alpha-Kdo-(2->4)-alpha-Kdo-(2->6)-(acyl)-lipid IVA + holo-[ACP] [RHEA:69396]
